Organism: Homo sapiens

Components:
- AVIL (Advillin, UniProt O75366)
- VIL1 (Villin-1, UniProt P09327)
- SP4 (Transcription factor Sp4, UniProt Q02446)
- VRK3 (Serine/threonine-protein kinase VRK3, UniProt Q8IV63)
- PRR22 (Proline-rich protein 22, UniProt Q8IZ63)

hu.MAP: huMAP3_12419.1
Evidence: machine learning method evidence used in automatic assertion (ECO:0008004)

Complex: Predicted complex AVIL-PRR22-SP4-VIL1 and others
Complex Portal accession: CPX-14887